MapMan bin: Protein biosynthesis > ribosome biogenesis > small ribosomal subunit (SSU) > SSU processome > pre-40S ribosomal subunit nuclear assembly > MPP10 module
Species: Chlamydomonas reinhardtii
Database: MapMan bin assignment (PLAZA 5.0)
Identifier: 17.1.3.2.1.1
Parent bin: Protein biosynthesis > ribosome biogenesis > small ribosomal subunit (SSU) > SSU processome > pre-40S ribosomal subunit nuclear assembly
Child terms with annotated genes: Protein biosynthesis > ribosome biogenesis > small ribosomal subunit (SSU) > SSU processome > pre-40S ribosomal subunit nuclear assembly > MPP10 module > assembly factor (Imp3) (1); Protein biosynthesis > ribosome biogenesis > small ribosomal subunit (SSU) > SSU processome > pre-40S ribosomal subunit nuclear assembly > MPP10 module > assembly factor (Imp4) (1); Protein biosynthesis > ribosome biogenesis > small ribosomal subunit (SSU) > SSU processome > pre-40S ribosomal subunit nuclear assembly > MPP10 module > assembly factor (Mpp10) (1)

Protein biosynthesis > ribosome biogenesis > small ribosomal subunit (SSU) > SSU processome > pre-40S ribosomal subunit nuclear assembly > MPP10 module > assembly factor (Imp3) (1):
CHLRE_03g170750v5

Protein biosynthesis > ribosome biogenesis > small ribosomal subunit (SSU) > SSU processome > pre-40S ribosomal subunit nuclear assembly > MPP10 module > assembly factor (Imp4) (1):
- CHLRE_10g454100v5 (uncharacterized protein)

Protein biosynthesis > ribosome biogenesis > small ribosomal subunit (SSU) > SSU processome > pre-40S ribosomal subunit nuclear assembly > MPP10 module > assembly factor (Mpp10) (1):
CHLRE_08g370601v5
